Organism: Candidatus Pantoea varia. Proteins placed by automatic annotation (unreviewed entries).

Sub-pathway: GDP-alpha-D-mannose from alpha-D-mannose 1-phosphate (GTP route)
Step 1 of 1: mannose-1-phosphate guanylyltransferase (EC 2.7.7.13). Genes: SAMN05428971_0490 (A0A1I4X3I4)
  alpha-D-mannose 1-phosphate + GTP + H(+) = GDP-alpha-D-mannose + diphosphate [RHEA:15229]

Pathway: GDP-alpha-D-mannose biosynthesis (nucleotide-sugar biosynthesis) in Candidatus Pantoea varia.
